L-phenylalanine degradation in Motiliproteus coralliicola

Class: Amino-acid degradation. Proteins placed by automatic annotation (unreviewed entries).

Sub-pathway: acetoacetate and fumarate from L-phenylalanine
Step 1 of 6: phenylalanine 4-monooxygenase (EC 1.14.16.1). Genes: DV711_02380 (A0A369WY87)
  (6R)-L-erythro-5,6,7,8-tetrahydrobiopterin + L-phenylalanine + O2 = (4aS,6R)-4a-hydroxy-L-erythro-5,6,7,8-tetrahydrobiopterin + L-tyrosine [RHEA:20273]
